Gut microbiome atlas model msp_0827: genome-scale metabolic model of unclassified Odoribacteraceae (metagenomic species pangenome msp_0827)
An automatically built model of a metagenomic species pangenome from the Human Gut Microbiome Atlas. It has no gene rules.

The model has 1320 reactions, 1336 metabolites and 0 genes. Metabolites by compartment: cytosol 1196, boundary 139, extracellularC 1.
The model file names no subsystems; reactions are grouped by the subsystem or pathway that their identifiers have in BiGG, VMH, KEGG or MetaCyc, so a group may be only a fragment of its pathway.

Subsystems (reactions, genes):
- Reactions with no subsystem: 377, 0
- Transport: 150, 0
- Exchange and demand reactions: 131, 0
- Purine metabolism: 51, 0
- Fatty acid biosynthesis: 42, 0
- Pyrimidine metabolism: 36, 0
- Glycine, serine and threonine metabolism: 26, 0
- Porphyrin and chlorophyll metabolism: 24, 0
- Phenylalanine, tyrosine and tryptophan biosynthesis: 16, 0
- One carbon pool by folate: 16, 0
- Aminoacyl-tRNA biosynthesis: 15, 0
- Pantothenate and CoA biosynthesis: 14, 0
- Amino sugar and nucleotide sugar metabolism: 14, 0
- Alanine, aspartate and glutamate metabolism: 14, 0
- Glycolysis / Gluconeogenesis: 13, 0
- Galactose metabolism: 13, 0
- Folate biosynthesis: 13, 0
- Lysine biosynthesis: 13, 0
- Histidine metabolism: 13, 0
- Arginine and proline metabolism: 12, 0
- Valine, leucine and isoleucine biosynthesis: 12, 0
- Pentose phosphate pathway: 12, 0
- Terpenoid backbone biosynthesis: 12, 0
- Lipopolysaccharide biosynthesis: 12, 0
- Starch and sucrose metabolism: 11, 0
- Nicotinate and nicotinamide metabolism: 11, 0
- Pentose and glucuronate interconversions: 11, 0
- Cysteine and methionine metabolism: 10, 0
- Glycerophospholipid metabolism: 10, 0
- Riboflavin metabolism: 9, 0
- Pyruvate metabolism: 9, 0
- Glyoxylate and dicarboxylate metabolism: 8, 0
- Peptidoglycan biosynthesis: 8, 0
- Drug metabolism - other enzymes: 8, 0
- Thiamine metabolism: 7, 0
- Glycerolipid metabolism: 7, 0
- Vitamin B6 metabolism: 6, 0
- Streptomycin biosynthesis: 6, 0
- Ubiquinone and other terpenoid-quinone biosynthesis: 6, 0
- Valine, leucine and isoleucine degradation: 6, 0
- Fructose and mannose metabolism: 6, 0
- Propanoate metabolism: 6, 0
- Butanoate metabolism: 6, 0
- Glutathione metabolism: 5, 0
- Citrate cycle (TCA cycle): 5, 0
- Methane metabolism: 5, 0
- Biotin metabolism: 5, 0
- Inositol phosphate metabolism: 5, 0
- Sphingolipid metabolism: 5, 0
- Taurine and hypotaurine metabolism: 4, 0
- D-Glutamine and D-glutamate metabolism: 4, 0
- Primary bile acid biosynthesis: 4, 0
- Steroid hormone biosynthesis: 4, 0
- Nitrogen metabolism: 3, 0
- Selenocompound metabolism: 3, 0
- Ether lipid metabolism: 3, 0
- Nitrotoluene degradation: 3, 0
- D-Alanine metabolism: 2, 0
- Lysine degradation: 2, 0
- beta-Alanine metabolism: 2, 0
- Sulfur metabolism: 2, 0
- Tryptophan metabolism: 2, 0
- Phenylalanine metabolism: 2, 0
- L-idonate degradation: 2, 0
- Fatty Acid Degradation: 2, 0
- Cyanoamino acid metabolism: 2, 0
- Phenylpropanoid biosynthesis: 2, 0
- Arachidonic acid metabolism: 2, 0
- Glycosphingolipid biosynthesis - ganglio series: 2, 0
- (aminomethyl)phosphonate degradation: 1, 0
- pyruvate fermentation to acetate and lactate I: 1, 0
- superoxide radicals degradation: 1, 0
- superpathway of chorismate metabolism: 1, 0
- pentose phosphate pathway (oxidative branch) I: 1, 0
- sorbitol biosynthesis II: 1, 0
- choline-O-sulfate degradation: 1, 0
- Synthesis and degradation of ketone bodies: 1, 0
- superpathway of (Kdo)2-lipid A biosynthesis: 1, 0
- Carbon fixation in photosynthetic organisms: 1, 0
- sedoheptulose bisphosphate bypass: 1, 0
- L-lysine biosynthesis I: 1, 0
- methylglyoxal degradation VI: 1, 0
- Benzoate degradation: 1, 0
- D-Arginine and D-ornithine metabolism: 1, 0
- lactose degradation II: 1, 0
- Aminobenzoate degradation: 1, 0
- Metabolism of xenobiotics by cytochrome P450: 1, 0
- colanic acid building blocks biosynthesis: 1, 0
- long-chain fatty acid activation: 1, 0
- N-Glycan biosynthesis: 1, 0
- Penicillin and cephalosporin biosynthesis: 1, 0
- UREA CYCLE: 1, 0
- Biosynthesis of unsaturated fatty acids: 1, 0
- enterobacterial common antigen biosynthesis: 1, 0
- superpathway of cytosolic glycolysis (plants), pyruvate dehydrogenase and TCA cycle: 1, 0
- superpathway of fatty acid biosynthesis II (plant): 1, 0
- palmitate biosynthesis I (animals and fungi): 1, 0
- superpathway of branched chain amino acid biosynthesis: 1, 0
- spermine and spermidine degradation I: 1, 0
- superpathway of phospholipid biosynthesis I (bacteria): 1, 0
- Phosphonate and phosphinate metabolism: 1, 0
- sulfide oxidation III (persulfide dioxygenase): 1, 0
- ketogluconate metabolism: 1, 0
- ATP biosynthesis: 1, 0
- L-leucine degradation I: 1, 0

Biomass reaction Biomass_Bacteria: 54.613 H2O + 59.98 ATP + 0.001787 NAD + 4.5e-05 NADH + 0.000335 NADPH + 0.000112 NADP + 0.000168 CoA + 0.01128 NH3 + 0.000223 FAD + 0.000223 Pyridoxal phosphate + 0.000223 S-Adenosyl-L-methionine + 0.000279 Acetyl-CoA + 0.2557 L-Glutamate + 0.000223 Heme + 0.003008 Mn2+ + 0.5953 Glycine + 0.003008 Zn2+ + 0.4991 L-Alanine + 0.2091 GTP + 0.3334 L-Lysine + 0.2342 L-Aspartate + 0.000223 GSH + 0.00376 Sulfate + 0.2874 L-Arginine + 0.1298 CTP + 0.2557 L-Glutamine + 0.2097 L-Serine + 0.000223 TPP + 0.003008 Cu2+ + 0.1493 L-Methionine + 0.1401 UTP + 0.004512 Ca2+ + 0.05523 L-Tryptophan + 0.18 L-Phenylalanine + 0.134 L-Tyrosine + 3.1e-05 Malonyl-CoA + 9.8e-05 Succinyl-CoA + 0.08899 L-Cysteine + 0.000223 Tetrahydrofolate + 0.004512 Cl- + 0.4378 L-Leucine + 0.02481 dATP + 0.03327 Putrescine + 0.0921 L-Histidine + 0.000223 5-10-Methylenetetrahydrofolate + 0.2148 L-Proline + 0.2342 L-Asparagine + 0.003008 Co2+ + 0.4119 L-Valine + 0.2465 L-Threonine + 0.000223 10-Formyltetrahydrofolate + 0.000223 Chorismate + 0.000223 Riboflavin + 0.02561 dGTP + 0.007519 Mg + 0.006744 Spermidine + 0.2823 L-Isoleucine + 0.000223 5-Methyltetrahydrofolate + 0.02561 dCTP + 0.02481 TTP + 0.000223 Siroheme + 5.5e-05 Bactoprenyl diphosphate + 0.006767 Fe2+ + 0.006767 fe3 + 0.001345 two linked disacharide tripeptide murein units (uncrosslinked, middle of chain) + 0.000605 two disacharide linked murein units, tripeptide crosslinked tetrapeptide (A2pm->D-ala) (middle of chain) + 0.005381 two linked disacharide tetrapeptide murein units (uncrosslinked, middle of chain) + 0.005448 two disacharide linked murein units, tetrapeptide corsslinked tetrapeptide (A2pm->D-ala) (middle of chain) + 0.000673 three disacharide linked murein units (tetrapeptide crosslinked tetrapeptide (A2pm->D-ala) & tetrapeptide corsslinked tetrapeptide (A2pm->D-ala)) (middle of chain) => 59.81 ADP + 58.8062 Phosphate + 0.7498 PPi + 59.81 H+ + Biomass